# RNA biosynthesis > transcriptional regulation > transcription factor (AS2/LOB)

Organism: Quercus lobata
Source: MapMan bin assignment (PLAZA 5.0)

Genes assigned to this bin (50):
- AS2 (Lateral organ boundaries (LOB) domain family protein)
- ASL5 (Lateral organ boundaries (LOB) domain family protein)
- LBD15 (LOB domain-containing protein 15)
- LBD18 (LOB domain-containing protein 18)
- LBD20 (LOB domain-containing protein 20)
- LBD21 (LOB domain-containing protein 21)
- LBD25 (LOB domain-containing protein 25)
- LBD27 (LOB domain-containing protein 27)
- LBD4 (LOB domain-containing protein 4)
- LOC115954793 (LOB domain-containing protein 1-like)
- LOC115955140 (LOB domain-containing protein 12-like)
- LOC115957561 (LOB domain-containing protein 1-like)
- LOC115958552 (LOB domain-containing protein 2-like)
- LOC115959458 (LOB domain-containing protein 29-like)
- LOC115960860 (LOB domain-containing protein 29-like)
- LOC115960979 (LOB domain-containing protein 16-like)
- LOC115961297 (LOB domain-containing protein 24-like)
- LOC115965554 (protein LATERAL ORGAN BOUNDARIES)
- LOC115968098 (LOB domain-containing protein 22-like)
- LOC115972449 (LOB domain-containing protein 39-like)
- LOC115975821 (LOB domain-containing protein 40-like)
- LOC115984162 (LOB domain-containing protein 4-like)
- LOC115988369 (LOB domain-containing protein 22-like)
- LOC115988404 (LOB domain-containing protein 24-like)
- LOC115989090 (LOB domain-containing protein 1-like)
- LOC115991299 (LOB domain-containing protein 24-like)
- LOC115991304 (LOB domain-containing protein 24-like)
- LOC115991306 (LOB domain-containing protein 24-like)
- LOC115991307 (LOB domain-containing protein 24-like)
- LOC115991311 (LOB domain-containing protein 24-like)
- LOC115993875 (LOB domain-containing protein 37-like)
- LOC115994156 (LOB domain-containing protein 36-like)
- LOC115994157 (protein LATERAL ORGAN BOUNDARIES-like)
- QL01p025285
- QL02p001093
- QL02p080083
- QL02p080158
- QL05p082605
- QL05p082743
- QL05p082897
- QL06p042665
- QL06p047326
- QL06p047360
- QL08p052233
- QL08p061123
- QL10p025297
- QL10p047929
- QL10p048018
- QL11p031490
- QL12p041430

Identifier: 15.5.24
Parent bin: RNA biosynthesis > transcriptional regulation
